MapMan bin: nucleotide metabolism > deoxynucleotide metabolism > cytosine deaminase
Species: Chlamydomonas reinhardtii
Database: MapMan bin assignment (MapMan 3, JGI v5.5)
Identifier: 23.5.3
Parent bin: nucleotide metabolism > deoxynucleotide metabolism

Genes assigned to this bin (4):
CHLRE_10g439200v5, CHLRE_12g509600v5, CHLRE_12g555951v5, CHLRE_17g728950v5
